Organism: Rattus norvegicus

Receptors in cell-cell communication lists:
1. Acvr2a (Activin receptor type-2A): listed by ConnectomeDB2025; inferred from the human pair; PMID 16049014, 21702718
2. Acvr2b (Activin receptor type-2B): listed by ConnectomeDB2025; inferred from the human pair; PMID 21702718
3. Bmpr1a (Bone morphogenetic protein receptor type-1A): listed by ConnectomeDB2025; inferred from the human pair; PMID 16049014, 21702718
4. Bmpr1b: listed by ConnectomeDB2025; inferred from the human pair; PMID 16049014, 21702718, 9525338
5. Bmpr2: listed by ConnectomeDB2025; inferred from the human pair; PMID 16049014, 21702718, 9525338

Ligand: Gdf6
Protein name: Growth/differentiation factor 6